EMBL GEMs Halanaerobium salsuginis ATCC 51327: Galactose metabolism
Organism: Halanaerobium salsuginis ATCC 51327
4 reactions and 3 genes.
The model file names no subsystems; reactions are grouped by the subsystem or pathway that their identifiers have in BiGG, VMH, KEGG or MetaCyc, so a group may be only a fragment of its pathway.

reaction | equation | compartment | EC | gene rule | PMID
GALT: Galactose 1 phosphate uridylyltransferase | Alpha-D-Galactose 1-phosphate + H+ + UTP <=> Diphosphate + UDPgalactose | cytosol | 2.7.7.64 | WP_089859472.1 | -
RAFGH: Raffinose galactohydrolase | H2O + Raffinose => D-Galactose + Sucrose | cytosol | 3.2.1.22 | WP_089861901.1 | -
GLCAASE3: Beta-glucuronidase (tryptophanyl) | H2O + Tryptophanyl-beta-D-glucuronide => D-Glucuronate + H+ + L-Tryptophan | cytosol | - | WP_089862788.1 | -
GLCURT: Glucuronosyltransferase (tryptophanyl) | L-Tryptophan + UDP-D-glucuronate <=> UDP + Tryptophanyl-beta-D-glucuronide | cytosol | - | - | -

Genes: WP_089859472.1, WP_089862788.1, WP_089861901.1